Organism: Chara braunii
Source: MapMan bin assignment (PLAZA 5.0)

Genes assigned to this bin (4):
CBR_g32419 CBR_g29526 CBR_g2804 CBR_g40099

MapMan bin: Solute transport > carrier-mediated transport > MFS superfamily > anion transporter (Fabaceae-N70)
Identifier: 24.2.2.16
Parent bin: Solute transport > carrier-mediated transport > MFS superfamily
